A KEGG organism pathway
Organism: Azospira restricta (Prokaryotes > Bacteria > Betaproteobacteria > Azospira)
Derived from the reference map by orthology, which does not show that the pathway is active here.

## Reaction sequence 1
1. D-Fructose 6-phosphate <=> D-Mannose 6-phosphate. D-Mannose 6-phosphate <=> D-Fructose 6-phosphate (R00772, EC 5.3.1.8). Catalysed by mannose-1-phosphate guanylyltransferase / mannose-6-phosphate isomerase: IWH25_01575.
2. D-Mannose 6-phosphate <=> D-Mannose 1-phosphate (R01818, EC 5.4.2.8). Catalysed by phosphomannomutase / phosphoglucomutase: IWH25_08125.
3. D-Mannose 1-phosphate => GDP-mannose. GTP + D-Mannose 1-phosphate <=> Diphosphate + GDP-mannose (R00885, EC 2.7.7.13). Catalysed by mannose-1-phosphate guanylyltransferase / mannose-6-phosphate isomerase: IWH25_01575.

## Reaction sequence 2
1. GDP-mannose => GDP-4-dehydro-6-deoxy-D-mannose. GDP-mannose <=> GDP-4-dehydro-6-deoxy-D-mannose + H2O (R00888, EC 4.2.1.47). Catalysed by GDPmannose 4,6-dehydratase: gmd (IWH25_01570).
2. GDP-4-dehydro-6-deoxy-D-mannose => GDP-L-fucose. GDP-L-fucose + NADP+ <=> GDP-4-dehydro-6-deoxy-D-mannose + NADPH + H+ (R05692, EC 1.1.1.271). Catalysed by GDP-L-fucose synthase: IWH25_01565.

## Further reactions
D-Fructose => D-Fructose 6-phosphate. ATP + D-Fructose <=> ADP + D-Fructose 6-phosphate (R00760, EC 2.7.1.4). Catalysed by fructokinase: IWH25_03355.
D-Fructose 6-phosphate => D-Fructose 1,6-bisphosphate. ATP + D-Fructose 6-phosphate <=> ADP + D-Fructose 1,6-bisphosphate (R00756, EC 2.7.1.11). Catalysed by ATP-dependent phosphofructokinase / diphosphate-dependent phosphofructokinase: IWH25_08770.
D-Fructose 1,6-bisphosphate => D-Fructose 6-phosphate. D-Fructose 1,6-bisphosphate + H2O <=> D-Fructose 6-phosphate + Orthophosphate (R00762, EC 3.1.3.11). Catalysed by fructose-1,6-bisphosphatase I: IWH25_00210.
D-Fructose 6-phosphate <=> D-Fructose 1,6-bisphosphate. Diphosphate + D-Fructose 6-phosphate <=> Orthophosphate + D-Fructose 1,6-bisphosphate (R00764, EC 2.7.1.90). Catalysed by ATP-dependent phosphofructokinase / diphosphate-dependent phosphofructokinase: IWH25_08770.
D-Fructose 1,6-bisphosphate <=> D-Glyceraldehyde 3-phosphate. D-Fructose 1,6-bisphosphate <=> Glycerone phosphate + D-Glyceraldehyde 3-phosphate (R01068, EC 4.1.2.13). Catalysed by fructose-bisphosphate aldolase, class II: IWH25_00300.
D-Glyceraldehyde 3-phosphate <=> Glycerone phosphate (R01015, EC 5.3.1.1). Catalysed by triosephosphate isomerase (TIM): IWH25_16025.
D-Fructose 1-phosphate <=> Glycerone phosphate + D-Glyceraldehyde (R02568, EC 4.1.2.13). Catalysed by fructose-bisphosphate aldolase, class II: IWH25_00300.
D-Mannose => D-Mannose 6-phosphate. Protein N(pi)-phospho-L-histidine + D-Mannose <=> Protein histidine + D-Mannose 6-phosphate (R02630, EC 2.7.1.191). Catalysed by mannose PTS system EIIA component: IWH25_03680.
L-Fuculose 1-phosphate => (S)-Lactaldehyde + Glycerone phosphate. L-Fuculose 1-phosphate <=> Glycerone phosphate + (S)-Lactaldehyde (R02262, EC 4.1.2.17). Catalysed by L-fuculose-phosphate aldolase: IWH25_07880.

The pathway described above: Fructose and mannose metabolism - Azospira restricta
KEGG pathway ares00051
Class: Metabolism > Carbohydrate metabolism

## Modules complete in this genome
GDP-L-Fuc biosynthesis, GDP-Man => GDP-L-Fuc (M01016)
GDP-Man biosynthesis, Fru-6P => GDP-Man (M01000)
